EMBL GEMs Salinicoccus qingdaonensis CGMCC 1 8895: Alternate Carbon Metabolism
Organism: Salinicoccus qingdaonensis CGMCC 1 8895
65 reactions and 42 genes.
The model file names no subsystems; reactions are grouped by the subsystem or pathway that their identifiers have in BiGG, VMH, KEGG or MetaCyc, so a group may be only a fragment of its pathway.

- H2O + 2-Hydroxyhepta-2-4-dienedioate -> 2,4-Dihydroxyhept-2-enedioate in the cytosol. 2hh24dd hydratase, encoded by WP_092985258.1.
- 2,4-Dihydroxyhept-2-enedioate -> Pyruvate + Succinic semialdehyde in the cytosol. 2,4-dihydroxyhept-2-ene-1,7-dioic acid aldolase (EC 4.1.2.52), no gene assigned.
- 3-(3-hydroxy-phenyl)propionate + H+ + Nicotinamide adenine dinucleotide - reduced + O2 -> 3-(2,3-Dihydroxyphenyl)propanoate + H2O + Nicotinamide adenine dinucleotide in the cytosol. 3-(3-hydroxy-phenyl)propionate hydroxylase (EC 1.14.13.127), encoded by WP_092986529.1.
- 3-(2,3-Dihydroxyphenyl)propanoate + O2 -> H+ + 2-Hydroxy-6-oxonona-2,4-diene-1,9-dioate in the cytosol. 2,3-dihydroxypheylpropionate 1,2-dioxygenase (EC 1.13.11.16), no gene assigned.
- H2O + 2-Hydroxy-6-oxonona-2,4-diene-1,9-dioate -> H+ + 2-Oxopent-4-enoate + Succinate in the cytosol. 2-hydroxy-6-ketonona-2,4-dienedioic acid hydrolase (EC 3.7.1.14), no gene assigned.
- H2O + 2-Oxopent-4-enoate -> 4-Hydroxy-2-oxopentanoate in the cytosol. 2-oxopent-4-enoate hydratase (EC 4.2.1.80), encoded by WP_092985258.1.
- Acetoacetate + Acetyl-CoA -> Acetoacetyl-CoA + Acetate in the cytosol. Acetyl-CoA:acetoacetyl-CoA transferase (EC 2.8.3.8), encoded by WP_092986564.1 and WP_092988183.1.
- Methanol + Nicotinamide adenine dinucleotide <-> Formaldehyde + H+ + Nicotinamide adenine dinucleotide - reduced in the cytosol. Alcohol dehydrogenase (methanol) (EC 1.1.1.244), encoded by WP_092987701.1.
- D-Glyceraldehyde + H+ + Nicotinamide adenine dinucleotide - reduced <-> Glycerol + Nicotinamide adenine dinucleotide in the cytosol. Alcohol dehydrogenase (glycerol) (EC 1.1.1.72), encoded by WP_092986765.1.
- Glycerol + Nicotinamide adenine dinucleotide -> Dihydroxyacetone + H+ + Nicotinamide adenine dinucleotide - reduced in the cytosol. Glycerol dehydrogenase (EC 1.1.1.6), encoded by WP_092985716.1.
- ATP + Glycerol -> ADP + Glycerol 3-phosphate + H+ in the cytosol. Glycerol kinase (EC 2.7.1.30), encoded by WP_052256941.1.
- Glycerol 3-phosphate + Nicotinamide adenine dinucleotide phosphate <-> Dihydroxyacetone phosphate + H+ + Nicotinamide adenine dinucleotide phosphate - reduced in the cytosol. Glycerol-3-phosphate dehydrogenase (NADP) (EC 1.1.1.94), encoded by WP_092985026.1.
- D-Tagatose 1,6-biphosphate <-> Dihydroxyacetone phosphate + Glyceraldehyde 3-phosphate in the cytosol. Tagatose-bisphosphate aldolase (EC 4.1.2.40), no gene assigned.
- Nicotinamide adenine dinucleotide + Butanol <-> Butanal + H+ + Nicotinamide adenine dinucleotide - reduced in the cytosol. Alcohol dehydrogenase (butanol) (EC 1.1.1, 1.1.1.-), encoded by WP_092984225.1 or WP_092986765.1.
- Butanal + H2O + Nicotinamide adenine dinucleotide -> Butyrate (n-C4:0) + 2 H+ + Nicotinamide adenine dinucleotide - reduced in the cytosol. Aldehyde dehydrogenase (butanal, NAD), encoded by WP_092984078.1.
- Acetyl-CoA + Butyrate (n-C4:0) -> Acetate + Butanoyl-CoA in the cytosol. Acetyl-CoA:butyrate-CoA transferase (EC 2.8.3.8), encoded by WP_092986564.1 and WP_092988183.1.
- H2O + Nicotinamide adenine dinucleotide phosphate + Propanal -> 2 H+ + Nicotinamide adenine dinucleotide phosphate - reduced + Propionate (n-C3:0) in the cytosol. Aldehyde dehydrogenase (propanal, NADP), encoded by WP_092987777.1.
- ADP + Propanoyl phosphate <-> ATP + Propionate (n-C3:0) in the cytosol. Propionate kinase (EC 2.7.2.15), encoded by WP_092985640.1.
- Allantoate + 2 H+ + 2 H2O -> CO2 + 2 Ammonium + (-)-Ureidoglycolate in the cytosol. Allantoate amidohydrolase (EC 3.5.3.9), encoded by WP_092988045.1 or WP_092988301.1.
- N-Acetyl-D-mannosamine + ATP -> N-Acetyl-D-mannosamine 6-phosphate + ADP + H+ in the cytosol. N-acetyl-D-mannosamine kinase (EC 2.7.1.60), encoded by WP_092986838.1.
- N-Acetyl-D-mannosamine 6-phosphate <-> N-Acetyl-D-glucosamine 6-phosphate in the cytosol. N-acetylmannosamine 6-phosphate epimerase (EC 5.1.3.9), no gene assigned.
- N-Acetyl-D-glucosamine 6-phosphate + H2O -> Acetate + D-Glucosamine 6-phosphate in the cytosol. N-acetylglucosamine-6-phosphate deacetylase (EC 3.5.1.25), encoded by WP_092984229.1.
- D-Glucosamine 6-phosphate + H2O -> D-Fructose 6-phosphate + Ammonium in the cytosol. Glucosamine-6-phosphate deaminase (EC 3.5.99.6), encoded by WP_092984250.1.
- D Arabinose <-> D-Ribulose in the cytosol. L-fucose isomerase (EC 5.3.1.3), encoded by WP_092983782.1.
- Cytidine + H2O -> Cytosine + D-Ribose in the cytosol. Cytidine hydrolase (EC 3.2.2.8), encoded by WP_092983842.1.
- ATP + D-Ribose -> ADP + H+ + Alpha-D-Ribose 5-phosphate in the cytosol. Ribokinase (EC 2.7.1.15), encoded by WP_092983844.1.
- Alpha-D-Ribose 1-phosphate <-> Alpha-D-Ribose 5-phosphate in the cytosol. Phosphopentomutase (EC 5.4.2, 5.4.2.2, 5.4.2.7), encoded by WP_092984938.1.
- 2-Dehydro-3-deoxy-D-gluconate + ATP -> 2-Dehydro-3-deoxy-D-gluconate 6-phosphate + ADP + H+ in the cytosol. 2-dehydro-3-deoxygluconokinase (EC 2.7.1.45), encoded by WP_092988293.1.
- ATP + Deoxyribose -> 2-Deoxy-D-ribose 5-phosphate + ADP + H+ in the cytosol. Deoxyribokinase (EC 2.7.1.15), encoded by WP_092983844.1.
- 2-Deoxy-D-ribose 5-phosphate -> Acetaldehyde + Glyceraldehyde 3-phosphate in the cytosol. Deoxyribose-phosphate aldolase (EC 4.1.2.4), encoded by WP_092987838.1.
- Acetaldehyde + H2O + Nicotinamide adenine dinucleotide -> Acetate + 2 H+ + Nicotinamide adenine dinucleotide - reduced in the cytosol. Aldehyde dehydrogenase (acetaldehyde, NAD) (EC 1.2.1.5), encoded by WP_092984078.1 or WP_092987777.1.
- Acetaldehyde + H2O + Nicotinamide adenine dinucleotide phosphate -> Acetate + 2 H+ + Nicotinamide adenine dinucleotide phosphate - reduced in the cytosol. Aldehyde dehydrogenase (acetaldehyde, NADP) (EC 1.2.1.5), encoded by WP_092987777.1.
- 2-Deoxy-D-ribose 1-phosphate <-> 2-Deoxy-D-ribose 5-phosphate in the cytosol. Phosphopentomutase 2 (deoxyribose) (EC 5.4.2.7), encoded by WP_092984938.1.
- H2O + Sucrose 6-phosphate -> D-Fructose + D-Glucose 6-phosphate in the cytosol. Beta-fructofuranosidase (EC 3.2.1.26), encoded by WP_092986249.1.
- ATP + D-Fructose -> ADP + D-Fructose 6-phosphate + H+ in the cytosol. Hexokinase (D-fructose:ATP) (EC 2.7.1.4), no gene assigned.
- D-Glucose 1-phosphate <-> D-Glucose 6-phosphate in the cytosol. Phosphoglucomutase (EC 5.4.2.5), encoded by WP_092985327.1.
- ATP + D-Fructose 1-phosphate -> ADP + D-Fructose 1,6-bisphosphate + H+ in the cytosol. Fructose-1-phosphate kinase (EC 2.7.1.56), encoded by WP_092985978.1.
- Galactitol 1-phosphate + Nicotinamide adenine dinucleotide <-> H+ + Nicotinamide adenine dinucleotide - reduced + D-Tagatose 6-phosphate in the cytosol. Galactitol-1-phosphate dehydrogenase (EC 1.1.1.251, 1.1.1.), no gene assigned.
- ATP + D-Tagatose 6-phosphate -> ADP + H+ + D-Tagatose 1,6-biphosphate in the cytosol. Phosphofructokinase (EC 2.7.1.56), encoded by WP_092985670.1.
- Hydroxypyruvate <-> 2-Hydroxy-3-oxopropanoate in the cytosol. Hydroxypyruvate isomerase (EC 5.3.1.22), no gene assigned.
- 2-Hydroxy-3-oxopropanoate + H+ + Nicotinamide adenine dinucleotide - reduced <-> (R)-Glycerate + Nicotinamide adenine dinucleotide in the cytosol. Tartronate semialdehyde reductase (EC 1.1.1.60), encoded by WP_092983978.1.
- H+ + Hydroxypyruvate + Nicotinamide adenine dinucleotide - reduced -> (R)-Glycerate + Nicotinamide adenine dinucleotide in the cytosol. Hydroxypyruvate reductase (NADH) (EC 1.1.1.81), encoded by WP_092986377.1 or WP_092986698.1 or WP_092987968.1.
- H+ + Hydroxypyruvate + Nicotinamide adenine dinucleotide phosphate - reduced -> (R)-Glycerate + Nicotinamide adenine dinucleotide phosphate in the cytosol. Hydroxypyruvate reductase (NADPH) (EC 1.1.1.81), encoded by WP_092987968.1.
- Acetyl-CoA + Hexanoate (n-C6:0) -> Acetate + Hexanoyl-CoA (n-C6:0CoA) in the cytosol. Acetyl-CoA:hexanoate-CoA transferase (EC 2.8.3.8), encoded by WP_092986564.1 and WP_092988183.1.
- H2O + L-Lactaldehyde + Nicotinamide adenine dinucleotide -> 2 H+ + L-Lactate + Nicotinamide adenine dinucleotide - reduced in the cytosol. Lactaldehyde dehydrogenase (EC 1.2.1.22), encoded by WP_092984078.1 or WP_092987777.1.
- H+ + L-Lactaldehyde + Nicotinamide adenine dinucleotide - reduced <-> (S)-Propane-1,2-diol + Nicotinamide adenine dinucleotide in the cytosol. Lacaldehyde reductase (S-propane-1,2-diol forming) (EC 1.1.1.77), encoded by WP_092984225.1.
- D-Malate + Nicotinamide adenine dinucleotide -> CO2 + Nicotinamide adenine dinucleotide - reduced + Pyruvate in the cytosol. Malate decarboxylating oxidoreductase (decarboxylating) (EC 1.1.1.83), encoded by WP_092985262.1.
- 2-Methylcitrate -> Cis-2-Methylaconitate + H2O in the cytosol. 2-methylcitrate dehydratase (EC 4.2.1.79), no gene assigned.
- Cis-2-Methylaconitate + H2O <-> Methylisocitrate in the cytosol. 2-methylisocitrate dehydratase (EC 4.2.1.99), encoded by WP_092983608.1.
- H2O + Maltoheptaose -> D-Glucose + Maltohexaose in the cytosol. Maltodextrin glucosidase (maltoheptaose) (EC 3.2.1.20), encoded by WP_092985802.1.
- H2O + Maltohexaose -> D-Glucose + Maltopentaose in the cytosol. Maltodextrin glucosidase (maltohexaose) (EC 3.2.1.20), encoded by WP_092985802.1.
- H2O + Maltopentaose -> D-Glucose + Maltotetraose in the cytosol. Maltodextrin glucosidase (maltopentaose) (EC 3.2.1.74), encoded by WP_092985802.1.
- H2O + Maltotetraose -> D-Glucose + Maltotriose in the cytosol. Maltodextrin glucosidase (maltotetraose), encoded by WP_092985802.1.
- H2O + Maltotriose -> D-Glucose + Maltose in the cytosol. Maltodextrin glucosidase (maltotriose) (EC 3.2.1.20), encoded by WP_092985802.1.
- 2-Phosphoglycolate + H2O -> Glycolate + Phosphate in the cytosol. Phosphoglycolate phosphatase (EC 3.1.3.18), encoded by WP_092985133.1 or WP_092988149.1.
- D-Mannose 1-phosphate <-> D-Mannose 6-phosphate in the cytosol. Phosphomannomutase (EC 5.4.2.8), encoded by WP_092983652.1.
- 2-Oxobutanoate + Coenzyme A + Ferredoxin (oxidized form 4:2) <-> CO2 + H+ + Propanoyl-CoA + Ferredoxin (reduced form 4:2) in the cytosol. Pyruvate synthase, no gene assigned.
- 4-Methyl-2-oxopentanoate + Coenzyme A + Ferredoxin (oxidized form 4:2) <-> CO2 + H+ + Isovaleryl-CoA + Ferredoxin (reduced form 4:2) in the cytosol. 4-methyl-2-oxopentaoate dehydrogenase (ferredoxin), no gene assigned.
- 3-Methyl-2-oxobutanoate + Coenzyme A + Ferredoxin (oxidized form 4:2) <-> CO2 + H+ + Isobutyryl-CoA + Ferredoxin (reduced form 4:2) in the cytosol. 3-methyl-2-oxobutanoate dehydrogenase (ferredoxin), no gene assigned.
- (S)-3-Methyl-2-oxopentanoate + Coenzyme A + Ferredoxin (oxidized form 4:2) <-> CO2 + H+ + 2-Methylbutanoyl-CoA + Ferredoxin (reduced form 4:2) in the cytosol. 3-methyl-2-oxopentanoate dehydrogenase (ferredoxin), no gene assigned.
- Phosphate + Propanoyl-CoA -> Coenzyme A + Propanoyl phosphate in the cytosol. Phosphate acetyltransferase (EC 2.3.1.8), encoded by WP_092985159.1.
- H2O + Sucrose -> D-Fructose + D-Glucose in the cytosol. Sucrose hydrolyzing enzyme (EC 3.2.1.48), encoded by WP_092985802.1 or WP_092986249.1.
- H2O + Alpha,alpha'-Trehalose 6-phosphate -> D-Glucose 6-phosphate + D-Glucose in the cytosol. Trehalose-6-phosphate hydrolase (EC 3.2.1.93), encoded by WP_092988135.1.
- UDPglucose <-> UDPgalactose in the cytosol. UDPglucose 4-epimerase (EC 5.1.3.2), encoded by WP_092985131.1 or WP_092988297.1.
- H2O + Uridine -> D-Ribose + Uracil in the cytosol. Uridine hydrolase (EC 3.2.2.3), encoded by WP_092983842.1.